Glycolysis in Dysosmobacter welbionis J115

Genome GCF_005121165.3 (Clostridia); 9 of 18 orthologous groups present.

- Pgi, Glucose-6-phosphate isomerase (COG0166; EC 5.3.1.9): EIO64_RS11265 (WP_025545030.1, 444 aa)
  alpha-D-glucose 6-phosphate = beta-D-fructose 6-phosphate
- PfkA, 6-phosphofructokinase, ATP- or PPi-dependent (COG0205; EC 2.7.1.11;EC 2.7.1.90): EIO64_RS00265 (WP_136890639.1, 412 aa)
  beta-D-fructose 6-phosphate + ATP = beta-D-fructose 1,6-bisphosphate + ADP + H(+); beta-D-fructose 6-phosphate + diphosphate = beta-D-fructose 1,6-bisphosphate + phosphate + H(+)
- RbsK, 6-phosphofructokinase, ribokinase family (COG0524; EC 2.7.1.11): EIO64_RS00870 (WP_136890683.1, 317 aa), EIO64_RS01220 (WP_119311085.1, 310 aa), EIO64_RS04140 (WP_136890801.1, 287 aa), EIO64_RS09035 (WP_021749957.1, 292 aa), EIO64_RS09785 (WP_249390643.1, 299 aa), EIO64_RS11505 (WP_158629777.1, 311 aa), EIO64_RS13210 (WP_021749056.1, 360 aa), EIO64_RS13255 (WP_249390678.1, 285 aa), EIO64_RS16955 (WP_136891665.1, 296 aa)
  beta-D-fructose 6-phosphate + ATP = beta-D-fructose 1,6-bisphosphate + ADP + H(+)
- Fba, Fructose bisphosphate aldolase, class II (COG0191; EC 4.1.2.13): EIO64_RS00260 (WP_021749927.1, 322 aa), EIO64_RS11500 (WP_158629776.1, 280 aa)
  beta-D-fructose 1,6-bisphosphate = D-glyceraldehyde 3-phosphate + dihydroxyacetone phosphate
- TpiA, Triosephosphate isomerase (COG0149; EC 5.3.1.1): EIO64_RS11890 (WP_021748680.1, 257 aa)
  D-glyceraldehyde 3-phosphate = dihydroxyacetone phosphate
- GapA, Glyceraldehyde-3-phosphate dehydrogenase (COG0057; EC 1.2.1.12): EIO64_RS10940 (WP_021750997.1, 337 aa), EIO64_RS11385 (WP_021748499.1, 341 aa)
  D-glyceraldehyde 3-phosphate + phosphate + NAD(+) = (2R)-3-phospho-glyceroyl phosphate + NADH + H(+)
- Pgk, 3-phosphoglycerate kinase (COG0126; EC 2.7.2.3): EIO64_RS11895 (WP_119310446.1, 397 aa)
  (2R)-3-phosphoglycerate + ATP = (2R)-3-phospho-glyceroyl phosphate + ADP
- Eno, Enolase (COG0148; EC 4.2.1.11): EIO64_RS09935 (WP_021750793.1, 433 aa)
  (2R)-2-phosphoglycerate = phosphoenolpyruvate + H2O
- PykF, Pyruvate kinase (COG0469; EC 2.7.1.40): EIO64_RS13185 (WP_021749051.1, 580 aa)
  pyruvate + ATP = phosphoenolpyruvate + ADP + H(+)
Not found in this genome: Glk (COG0837), Hxk (COG5026), OxdD (COG2140), Pfk2 (COG4809), Fba1 (COG3588), FbaB (COG1830), GpmA (COG0588), GpmI (COG0696), ApgM (COG3635)
